L-proline degradation into L-glutamate in Xenopus tropicalis

Class: Amino-acid degradation. Proteins placed by automatic annotation (unreviewed entries).

Sub-pathway: L-glutamate from L-proline
Step 2 of 2: L-glutamate gamma-semialdehyde dehydrogenase (EC 1.2.1.88). Genes: aldh4a1 (A4QNJ0)
  L-glutamate 5-semialdehyde + NAD(+) + H2O = L-glutamate + NADH + 2 H(+) [RHEA:30235]

Not placed at a step:
Other members. Genes: aldh4a1 (A0A8J0Q7X7)
